Galactose metabolism in unclassified Fournierella (metagenomic species pangenome msp_0583)
Subsystem of Gut microbiome atlas model msp_0583, a genome-scale metabolic model of unclassified Fournierella (metagenomic species pangenome msp_0583). It holds 19 reactions.
The model file names no subsystems; reactions are grouped by the subsystem or pathway that their identifiers have in BiGG, VMH, KEGG or MetaCyc, so a group may be only a fragment of its pathway.

1. UDPglucose 4-epimerase (rxn00214), EC 5.1.3.2
   UDP-glucose ⇌ UDP-galactose  (cytosol)

2. UDP-D-galactopyranose furanomutase (rxn00358), EC 5.4.99.9
   UDP-galactose ⇌ UDP-D-galacto-1,4-furanose  (cytosol)

3. Galactosylglycerol galactohydrolase (rxn00819), EC 3.2.1.22
   H2O + Galactosylglycerol → Glycerol + Galactose  (cytosol)

4. ATP:D-galactose 1-phosphotransferase (rxn00808), EC 2.7.1.6
   ATP + Galactose → ADP + D-Galactose 1-phosphate  (cytosol)

5. 1-alpha-D-Galactosyl-myo-inositol galactohydrolase (rxn00890), EC 3.2.1.22
   H2O + Galactinol → Galactose + L-Inositol  (cytosol)

6. Epimelibiose galactohydrolase (rxn00977), EC 3.2.1.22
   H2O + Epimelibiose → Galactose + D-Mannose  (cytosol)

7. Melibiitol galactohydrolase (rxn02093), EC 3.2.1.22
   H2O + Melibiitol → Galactose + Sorbitol  (cytosol)

8. D-Galactonate hydro-lyase (rxn02173), EC 4.2.1.6
   D-Galactonate → H2O + 2-Dehydro-3-deoxy-D-galactonate  (cytosol)

9. a-galactosidase (stachyose) (rxn02596), EC 3.2.1.22
   H2O + Stachyose → Galactose + Melitose  (cytosol)

10. Raffinose galactohydrolase (rxn00818), EC 3.2.1.22
   H2O + Melitose → Sucrose + Galactose  (cytosol)

11. alpha-D-Glucoside glucohydrolase (rxn00575), EC 3.2.1.20, 3.2.1.26, 3.2.1.48
   H2O + Sucrose → D-Glucose + D-Fructose  (cytosol)

12. rxn03838, EC 3.2.1.22
   H2O + Manninotriose → Galactose + Melibiose  (cytosol)

13. alpha-D-Glucoside glucohydrolase (rxn00817), EC 3.2.1.20, 3.2.1.22
   H2O + Melibiose → D-Glucose + Galactose  (cytosol)

14. rxn11877, EC 5.3.1.-
   H2O + D-Galactosamine 6-phosphate ⇌ NH3 + D-Tagatose 6-phosphate  (cytosol)

15. ATP:D-tagatose-6-phosphate 1-phosphotransferase (rxn02314), EC 2.7.1.11, 2.7.1.144, 2.7.1.145, 2.7.1.56
   ATP + D-Tagatose 6-phosphate → ADP + D-Tagatose 1,6-biphosphate  (cytosol)

16. D-Tagatose 1,6-bisphosphate triosephosphate lyase (rxn00787), EC 4.1.2.40
   D-Tagatose 1,6-biphosphate ⇌ Glycerone-phosphate + Glyceraldehyde3-phosphate  (cytosol)

17. ITP:D-Tagatose 6-phosphate 1-phosphotransferase (rxn02317), EC 2.7.1.11
   ITP + D-Tagatose 6-phosphate ⇌ IDP + D-Tagatose 1,6-biphosphate  (cytosol)

18. CTP:D-Tagatose 6-phosphate 1-phosphotransferase (rxn02315), EC 2.7.1.11
   CTP + D-Tagatose 6-phosphate → CDP + D-Tagatose 1,6-biphosphate  (cytosol)

19. UTP:D-Tagatose 6-phosphate 1-phosphotransferase (rxn02316), EC 2.7.1.11
   UTP + D-Tagatose 6-phosphate → UDP + D-Tagatose 1,6-biphosphate  (cytosol)